Two-component system - Facklamia hominis
KEGG pathway fhm02020
Organism: Facklamia hominis (Prokaryotes > Bacteria > Bacilli > Facklamia)
Genes are placed on KEGG's reference pathway by orthology. The organism may not use every step.
Class: Environmental Information Processing > Signal transduction

[Interactions and regulation (reference wiring, genes placed by orthology)]
- Key: -> activation, -| inhibition, => induced expression, =| repressed expression, --- binding, -+- dissociation, ..> indirect effect, -/- lost interaction, ... state change.
- Orthophosphate is linked to R0V13_01220 [phoR] (relation type not given)
- R0V13_01220 [phoR] -> R0V13_01215 [phoB1] (phosphorylation)
- R0V13_01215 [phoB1] => R0V13_03070 [ALP]
- Bacitracin/Ramoplanin A2/Vancomycin is linked to R0V13_05705 [liaS] (relation type not given)
- R0V13_05705 [liaS] -> R0V13_05700 [liaR] (phosphorylation)
- R0V13_05700 [liaR] => R0V13_05705 [liaS]; R0V13_05700 [liaR]
- R0V13_00425 [vicK] -> yycF (phosphorylation)
- Bacitracin is linked to R0V13_07505 [braE] (relation type not given)
- R0V13_07505 [braE] -> R0V13_07515 [braS]
- R0V13_04080 [arlS] -> R0V13_04075 [arlR] (phosphorylation)
- R0V13_09300 [nisK] -> R0V13_09295 [nisR] (phosphorylation)
- R0V13_09295 [nisR] => R0V13_09300 [nisK]; R0V13_09295 [nisR]; R0V13_09280 [nisF]; R0V13_09285 [nisE]; R0V13_09290 [nisG]
- R0V13_08690 [agrC] -> R0V13_08695 [agrA] (phosphorylation)

[Genes]
- R0V13_01220: histidine kinase dimerization/phospho-acceptor domain-containing protein [K07636; EC 2.7.13.3]
- R0V13_01215: response regulator transcription factor [K07658]
- R0V13_03070: alkaline phosphatase [K01077; EC 3.1.3.1]
- R0V13_01525: substrate-binding domain-containing protein [K02040]
- R0V13_00425: histidine kinase dimerization/phospho-acceptor domain-containing protein [K07652; EC 2.7.13.3]
- yycF (R0V13_00420): response regulator YycF [K07668]
- dnaA (R0V13_00005): chromosomal replication initiator protein DnaA [K02313]
- R0V13_07505: ABC transporter permease [K19084]
- R0V13_07515: hypothetical protein [K19081; EC 2.7.13.3]
- R0V13_01990: M15 family metallopeptidase [K07260; EC 3.4.17.14]
- R0V13_04080: ATP-binding protein [K18940; EC 2.7.13.3]
- R0V13_04075: response regulator transcription factor [K18941]
- R0V13_09300: HAMP domain-containing sensor histidine kinase [K20487; EC 2.7.13.3]
- R0V13_09295: response regulator transcription factor [K20488]
- R0V13_09280: lantibiotic protection ABC transporter ATP-binding protein [K20490]
- R0V13_09285: lantibiotic immunity ABC transporter MutE/EpiE family permease subunit [K20491]
- R0V13_09290: lantibiotic immunity ABC transporter MutG family permease subunit [K20492]
- R0V13_08690: GHKL domain-containing protein [K07706; EC 2.7.13.3]
- R0V13_08695: LytTR family DNA-binding domain-containing protein [K07707]
- R0V13_04880: serine hydrolase [K01467; EC 3.5.2.6]
- R0V13_05705: sensor histidine kinase [K11617; EC 2.7.13.3]
- R0V13_05700: response regulator transcription factor [K11618]
- liaF (R0V13_05710): cell wall-active antibiotics response protein LiaF [K11622]
- R0V13_08785: response regulator transcription factor [K14989]
- glnA (R0V13_00090): type I glutamate--ammonia ligase [K01915; EC 6.3.1.2]
- R0V13_00070: acetyl-CoA C-acetyltransferase [K00626; EC 2.3.1.9]
- R0V13_01095: RNA polymerase subunit sigma-54 [K03092]
- R0V13_08255: Crp/Fnr family transcriptional regulator [K10914]
